Autophagy - other - Callithrix jacchus (white-tufted-ear marmoset)
KEGG pathway cjc04136
Organism: Callithrix jacchus (white-tufted-ear marmoset) (Eukaryotes > Animals > Mammals > Primates)
The steps and any description are KEGG's general ones. This genome's genes are matched to them by orthology.
Class: Cellular Processes > Transport and catabolism

Autophagy is a degradative pathway for the removal of cytoplasmic materials in eukaryotic cells, and is characterized by the formation of a double-membrane structure called the autophagosome, either in a housekeeping capacity or during stress and senescence. The process of autophagy could be divided into several stages: induction, vesicle nucleation, elongation and closure, and fusion and digestion. Most essential autophagic machineries are conserved throughout eukaryotes (see map04140 for animals and map04138 for fungi). This map is for other eukaryotes including plants and protists, where autophagy related genes (ATGs) play similar roles in the life cycle. However, autophagy has been relatively less studied in lower eukaryotes.

Interactions and regulation (reference wiring, genes placed by orthology)
* Key: -> activation, -| inhibition, => induced expression, =| repressed expression, --- binding, -+- dissociation, ..> indirect effect, -/- lost interaction, ... state change.
* RPTOR --- MTOR
* MTOR --- MLST8
* the complex of RPTOR + MTOR + MLST8 -| the complex of ULK2 + ATG13 + ATG101 (phosphorylation)
* the complex of RPTOR + MTOR + MLST8 -> IGBP1
* IGBP1 -> PPP2CB/PPP2CA
* PPP2CB/PPP2CA -| the complex of ULK2 + ATG13 + ATG101 (dephosphorylation)
* ULK2 -> ATG13
* ATG13 --- ATG101
* PIK3C3 -> 1-Phosphatidyl-D-myo-inositol (phosphorylation)
* ATG10 -> ATG12
* ATG5 --- ATG12
* ATG16L1 --- the complex of ATG12 + ATG5
* the complex of ATG16L1 + ATG12 + ATG5 -> GABARAPL2 group (GABARAPL2, GABARAPL1, GABARAP, 100410093 [GABARAP], 100411187 [GABARAP]) (indirect effect)
* the complex of ATG16L1 + ATG12 + ATG5 -> ATG3
* ATG3 -> GABARAPL2 group
* ATG4B group (ATG4B, ATG4A, ATG4D, ATG4C) -> GABARAPL2 group
* ATG4B group -| the complex of GABARAPL2 group + Phosphatidylethanolamine
* ATG7 -> ATG12; GABARAPL2 group

Genes
* PIK3C3 (100414570): phosphatidylinositol 3-kinase catalytic subunit type 3 isoform X1 [K00914; EC 2.7.1.137]
* PPP2CB (100395261): serine/threonine-protein phosphatase 2A catalytic subunit beta isoform [K04382; EC 3.1.3.16]
* PPP2CA (100398536): serine/threonine-protein phosphatase 2A catalytic subunit alpha isoform [K04382; EC 3.1.3.16]
* MTOR (100406608): serine/threonine-protein kinase mTOR [K07203; EC 2.7.11.1]
* RPTOR (100413313): regulatory-associated protein of mTOR isoform X1 [K07204]
* MLST8 (100388495): target of rapamycin complex subunit LST8 [K08266]
* ULK2 (100386171): serine/threonine-protein kinase ULK2 isoform X6 [K08269; EC 2.7.11.1]
* ATG13 (100385491): autophagy-related protein 13 isoform X1 [K08331]
* PIK3R4 (100413515): phosphoinositide 3-kinase regulatory subunit 4 isoform X1 [K08333; EC 2.7.11.1]
* BECN2 (100405335): beclin-2 [K08334]
* BECN1 (100413058): beclin-1 isoform X2 [K08334]
* ATG12 (100396359): ubiquitin-like protein ATG12 isoform X1 [K08336]
* ATG7 (100412074): ubiquitin-like modifier-activating enzyme ATG7 isoform X2 [K08337]
* ATG5 (100404382): autophagy protein 5 isoform X1 [K08339]
* GABARAPL2 (100393860): gamma-aminobutyric acid receptor-associated protein-like 2 [K08341]
* GABARAPL1 (100399942): gamma-aminobutyric acid receptor-associated protein-like 1 [K08341]
* GABARAP (100404267): gamma-aminobutyric acid receptor-associated protein [K08341]
* 100410093: gamma-aminobutyric acid receptor-associated protein-like [K08341]
* 100411187: gamma-aminobutyric acid receptor-associated protein-like [K08341]
* ATG4B (100397146): cysteine protease ATG4B isoform X1 [K08342; EC 3.4.22.-]
* ATG4A (100409486): cysteine protease ATG4A isoform X1 [K08342; EC 3.4.22.-]
* ATG4D (100410433): cysteine protease ATG4D isoform X1 [K08342; EC 3.4.22.-]
* ATG4C (100413209): cysteine protease ATG4C isoform X4 [K08342; EC 3.4.22.-]
* ATG3 (100408963): ubiquitin-like-conjugating enzyme ATG3 [K08343]
* IGBP1 (100407304): immunoglobulin-binding protein 1 isoform X1 [K17606]
* ATG10 (100406539): ubiquitin-like-conjugating enzyme ATG10 [K17888]
* ATG16L1 (100400405): autophagy-related protein 16-1 isoform X1 [K17890]
* ATG2A (100407000): autophagy-related protein 2 homolog A isoform X5 [K17906]
* ATG2B (100408194): autophagy-related protein 2 homolog B isoform X1 [K17906]
* ATG9A (100399081): autophagy-related protein 9A isoform X1 [K17907]
* ATG9B (100413577): autophagy-related protein 9B isoform X1 [K17907]
* WIPI1 (100395323): WD repeat domain phosphoinositide-interacting protein 1 isoform X1 [K17908]
* WIPI2 (100408705): WD repeat domain phosphoinositide-interacting protein 2 isoform X1 [K17908]
* ATG101 (100393189): autophagy-related protein 101 [K19730]
